MapMan bin: Photosynthesis > photophosphorylation > chlororespiration > NADH dehydrogenase-like (NDH) complex > lumen subcomplex L
Species: Cardamine hirsuta
Database: MapMan bin assignment (PLAZA 5.0)
Identifier: 1.1.8.1.4
Parent bin: Photosynthesis > photophosphorylation > chlororespiration > NADH dehydrogenase-like (NDH) complex
Child terms with annotated genes: Photosynthesis > photophosphorylation > chlororespiration > NADH dehydrogenase-like (NDH) complex > lumen subcomplex L > component PnsL1 (1); Photosynthesis > photophosphorylation > chlororespiration > NADH dehydrogenase-like (NDH) complex > lumen subcomplex L > component PnsL2/PQL1 (1); Photosynthesis > photophosphorylation > chlororespiration > NADH dehydrogenase-like (NDH) complex > lumen subcomplex L > component PnsL3/PQL2 (1); Photosynthesis > photophosphorylation > chlororespiration > NADH dehydrogenase-like (NDH) complex > lumen subcomplex L > component PnsL4 (1); Photosynthesis > photophosphorylation > chlororespiration > NADH dehydrogenase-like (NDH) complex > lumen subcomplex L > component PnsL5 (1)

Photosynthesis > photophosphorylation > chlororespiration > NADH dehydrogenase-like (NDH) complex > lumen subcomplex L > component PnsL1 (1):
CARHR134340

Photosynthesis > photophosphorylation > chlororespiration > NADH dehydrogenase-like (NDH) complex > lumen subcomplex L > component PnsL2/PQL1 (1):
CARHR014540

Photosynthesis > photophosphorylation > chlororespiration > NADH dehydrogenase-like (NDH) complex > lumen subcomplex L > component PnsL3/PQL2 (1):
CARHR075520

Photosynthesis > photophosphorylation > chlororespiration > NADH dehydrogenase-like (NDH) complex > lumen subcomplex L > component PnsL4 (1):
- CARHR247010

Photosynthesis > photophosphorylation > chlororespiration > NADH dehydrogenase-like (NDH) complex > lumen subcomplex L > component PnsL5 (1):
CARHR200350
